Organism: Shinella granuli. Proteins placed by automatic annotation (unreviewed entries).

Sub-pathway: phenylpyruvate from prephenate
Step 1 of 1: prephenate dehydratase (EC 4.2.1.51). Genes: EV665_11920 (A0A4R2CHG5)
  prephenate + H(+) = 3-phenylpyruvate + CO2 + H2O [RHEA:21648]

Pathway: L-phenylalanine biosynthesis (amino-acid biosynthesis) in Shinella granuli.
